Fatty Acid Degradation in Halomonas jeotgali Hwa
Subsystem of EMBL GEMs Halomonas jeotgali Hwa, a genome-scale metabolic model of Halomonas jeotgali Hwa. It holds 3 reactions and 4 genes.
The model file names no subsystems; reactions are grouped by the subsystem or pathway that their identifiers have in BiGG, VMH, KEGG or MetaCyc, so a group may be only a fragment of its pathway.

reaction | equation | compartment | EC | gene rule | PMID
ACOAD1: Acyl-CoA dehydrogenase (butanoyl-CoA) | Crotonoyl-CoA + H+ + Nicotinamide adenine dinucleotide - reduced -> Butanoyl-CoA + Nicotinamide adenine dinucleotide | cytosol | 1.3.99.2 | WP_017430496.1 | -
ACOAD2: Acyl-CoA dehydrogenase (hexanoyl-CoA) | H+ + Trans-Hex-2-enoyl-CoA + Nicotinamide adenine dinucleotide - reduced -> Hexanoyl-CoA (n-C6:0CoA) + Nicotinamide adenine dinucleotide | cytosol | 1.3.1.44 | WP_017430206.1 or WP_017430496.1 | -
FACOAL140: Fatty acid  CoA ligase  tetradecanoate | ATP + Coenzyme A + Tetradecanoate (n-C14:0) -> AMP + Diphosphate + Tetradecanoyl-CoA (n-C14:0CoA) | cytosol | - | WP_017430494.1 or WP_017431220.1 | -

Genes: WP_017430496.1, WP_017430206.1, WP_017430494.1, WP_017431220.1